Organism: Actinopolymorpha singaporensis DSM 22024, genome GCF_900104745.1 (Actinomycetota); 4 of 4 orthologous groups of one pathway present.

- SerA, Phosphoglycerate dehydrogenase (COG0111; EC 1.1.1.95): BLU27_RS00730 (WP_092649599.1, 307 aa), BLU27_RS01090 (WP_092649722.1, 342 aa), BLU27_RS01460 (WP_092649833.1, 338 aa), BLU27_RS01870 (WP_092649971.1, 336 aa), BLU27_RS01985 (WP_092650006.1, 319 aa), BLU27_RS04100 (WP_157728201.1, 342 aa), BLU27_RS14870 (WP_172804954.1, 406 aa), BLU27_RS20505 (WP_092655282.1, 347 aa), BLU27_RS26145 (WP_241827647.1, 524 aa), BLU27_RS26180 (WP_092656246.1, 318 aa), BLU27_RS26925 (WP_092656396.1, 372 aa)
  (2R)-3-phosphoglycerate + NAD(+) = 3-phosphooxypyruvate + NADH + H(+)
- SerC, Phosphoserine aminotransferase (COG1932; EC 2.6.1.52): BLU27_RS01540 (WP_092649863.1, 381 aa)
  (1) O-phospho-L-serine + 2-oxoglutarate = 3-phosphooxypyruvate + L-glutamate. (2) 4-(phosphooxy)-L-threonine + 2-oxoglutarate = (R)-3-hydroxy-2-oxo-4-phosphooxybutanoate + L-glutamate
- SerB, Phosphoserine phosphatase (COG0560; EC 3.1.3.3): BLU27_RS09150 (WP_092652377.1, 298 aa), BLU27_RS10300 (WP_092652746.1, 300 aa), BLU27_RS20275 (WP_092655241.1, 403 aa), BLU27_RS23540 (WP_092655823.1, 759 aa)
  (1) O-phospho-L-serine + H2O = L-serine + phosphate. (2) O-phospho-D-serine + H2O = D-serine + phosphate
- GlyA, Glycine/serine hydroxymethyltransferase (COG0112; EC 2.1.2.1): BLU27_RS01150 (WP_092649740.1, 503 aa)
  (6R)-5,10-methylene-5,6,7,8-tetrahydrofolate + glycine + H2O = (6S)-5,6,7,8-tetrahydrofolate + L-serine

Pathway or system: Serine biosynthesis.
